Organism: Aureimonas fodinaquatilis. Proteins placed by automatic annotation (unreviewed entries).

Sub-pathway: IMP from hypoxanthine
Step 1 of 1: hypoxanthine phosphoribosyltransferase (EC 2.4.2.8). Genes: hpt (FPY71_17055, A0A5B0DSM8)
  GMP + diphosphate = guanine + 5-phospho-alpha-D-ribose 1-diphosphate [RHEA:25424]
  IMP + diphosphate = hypoxanthine + 5-phospho-alpha-D-ribose 1-diphosphate [RHEA:17973]

Pathway: IMP biosynthesis via salvage pathway (purine metabolism) in Aureimonas fodinaquatilis.
